DTMP biosynthesis via salvage pathway in Pseudorhodobacter antarcticus

Class: Pyrimidine metabolism. Proteins placed by automatic annotation (unreviewed entries).

Sub-pathway: dTMP from thymine
Step 1 of 2: thymidine phosphorylase (EC 2.4.2.4); pyrimidine-nucleoside phosphorylase (EC 2.4.2.2). Genes: deoA (SAMN05216227_100941, A0A1H8ENL4)
  thymidine + phosphate = 2-deoxy-alpha-D-ribose 1-phosphate + thymine [RHEA:16037]
